Gluconeogenesis in Nematostella vectensis

Class: Carbohydrate biosynthesis. Proteins placed by automatic annotation (unreviewed entries).

Member: fructose-bisphosphatase (EC 3.1.3.11). Genes: NEMVEDRAFT_v1g172491 (A7SNH7), NEMVEDRAFT_v1g74095 (A7T6U0)
  beta-D-fructose 1,6-bisphosphate + H2O = beta-D-fructose 6-phosphate + phosphate [RHEA:11064]
Member: triose-phosphate isomerase (EC 5.3.1.1). Genes: NEMVEDRAFT_v1g166299 (A7S4D2), NEMVEDRAFT_v1g150703 (A7T8X7), NEMVEDRAFT_v1g231584 (A7TAT0), NEMVEDRAFT_v1g49843 (A8DVI8)
  D-glyceraldehyde 3-phosphate = dihydroxyacetone phosphate [RHEA:18585]
Member: pyruvate carboxylase (EC 6.4.1.1). Genes: NEMVEDRAFT_v1g159334 (A7RIZ0)
  hydrogencarbonate + pyruvate + ATP = oxaloacetate + ADP + phosphate + H(+) [RHEA:20844]
Other members. Genes: NEMVEDRAFT_v1g194144 (A7SW54)
